A KEGG organism pathway
Organism: Hymenobacter nivis (Prokaryotes > Bacteria > Bacteroidota > Hymenobacter)
The steps and any description are KEGG's general ones. This genome's genes are matched to them by orthology.
Only part of this genome's gene assignments is listed here.

Reactions
  Benzamide => Benzoate. Benzamide + H2O <=> Benzoate + Ammonia (R05590, EC 3.5.1.4). Catalysed by amidase: DDQ68_10275.

This pathway is Aminobenzoate degradation - Hymenobacter nivis.
KEGG pathway hnv00627
Class: Metabolism > Xenobiotics biodegradation and metabolism
